# Tryptophan metabolism - Tremella mesenterica
KEGG pathway tms00380
Organism: Tremella mesenterica (Eukaryotes > Fungi > Basidiomycetes > Tremellomycetes)
The steps and any description are KEGG's general ones. This genome's genes are matched to them by orthology.
Class: Metabolism > Amino acid metabolism

Tryptophan metabolism, tryptophan => kynurenine => 2-aminomuconate (module M00038, partly present):
Step 1: L-Tryptophan => L-Formylkynurenine. L-Tryptophan + Oxygen <=> L-Formylkynurenine (R00678, EC 1.13.11.52). Catalysed by indoleamine 2,3-dioxygenase: TREMEDRAFT_73719.
Step 2: L-Formylkynurenine => L-Kynurenine. Reaction R01959. No gene is listed for this step.
Step 3: L-Kynurenine => 3-Hydroxy-L-kynurenine. L-Kynurenine + Oxygen + NADPH + H+ <=> 3-Hydroxy-L-kynurenine + NADP+ + H2O (R01960, EC 1.14.13.9). Catalysed by kynurenine 3-monooxygenase: TREMEDRAFT_70725.
Step 4: 3-Hydroxy-L-kynurenine => 3-Hydroxyanthranilate. 3-Hydroxy-L-kynurenine + H2O <=> 3-Hydroxyanthranilate + L-Alanine (R02668, EC 3.7.1.3). Catalysed by kynureninase: TREMEDRAFT_72889.
Step 5: 3-Hydroxyanthranilate => 2-Amino-3-carboxymuconate semialdehyde. 3-Hydroxyanthranilate + Oxygen <=> 2-Amino-3-carboxymuconate semialdehyde (R02665, EC 1.13.11.6). Catalysed by 3-hydroxyanthranilate 3,4-dioxygenase: TREMEDRAFT_45812.
Step 6: 2-Amino-3-carboxymuconate semialdehyde => 2-Aminomuconate semialdehyde. Reaction R04323. No gene is listed for this step.
Step 7: 2-Aminomuconate semialdehyde => 2-Aminomuconate. Reaction R03889. No gene is listed for this step.

Further reactions:
5-Hydroxy-L-tryptophan => Serotonin. 5-Hydroxy-L-tryptophan <=> Serotonin + CO2 (R02701, EC 4.1.1.28). Catalysed by aromatic-L-amino-acid/L-tryptophan decarboxylase: TREMEDRAFT_70540.
L-Tryptophan => Tryptamine. L-Tryptophan <=> Tryptamine + CO2 (R00685, EC 4.1.1.105, 4.1.1.28). Catalysed by aromatic-L-amino-acid/L-tryptophan decarboxylase: TREMEDRAFT_70540.
3-Hydroxyanthranilate => Cinnavalininate. 2 3-Hydroxyanthranilate + 4 Oxygen <=> Cinnavalininate + 2 Superoxide + 2 Hydrogen peroxide + 2 H+ (R02670, EC 1.11.1.6). Catalysed by catalase: TREMEDRAFT_44294.
Indole-3-acetaldehyde => Indole-3-acetate. Indole-3-acetaldehyde + NAD+ + H2O <=> Indole-3-acetate + NADH + H+ (R02678, EC 1.2.1.3). Catalysed by aldehyde dehydrogenase (NAD+): TREMEDRAFT_34131, TREMEDRAFT_64862, TREMEDRAFT_68634; aldehyde dehydrogenase family 7 member A1: TREMEDRAFT_61600.
(Indol-3-yl)acetamide => Indole-3-acetate. (Indol-3-yl)acetamide + H2O <=> Indole-3-acetate + Ammonia (R03096, EC 3.5.1.4). Catalysed by amidase: TREMEDRAFT_34482, TREMEDRAFT_67366, TREMEDRAFT_70373.
L-Tryptophan => Indolepyruvate. L-Tryptophan + 2-Oxoglutarate <=> Indolepyruvate + L-Glutamate (R00684, EC 2.6.1.27). Catalysed by tryptophan aminotransferase: TREMEDRAFT_34172.
L-Formylkynurenine => Formylanthranilate. L-Formylkynurenine + H2O <=> Formylanthranilate + L-Alanine (R03936, EC 3.7.1.3). Catalysed by kynureninase: TREMEDRAFT_72889.
L-Kynurenine => Anthranilate. L-Kynurenine + H2O <=> Anthranilate + L-Alanine (R00987, EC 3.7.1.3). Catalysed by kynureninase: TREMEDRAFT_72889.
L-Kynurenine => 4-(2-Aminophenyl)-2,4-dioxobutanoate. L-Kynurenine + 2-Oxoglutarate <=> 4-(2-Aminophenyl)-2,4-dioxobutanoate + L-Glutamate (R01956, EC 2.6.1.7). Catalysed by kynurenine aminotransferase: TREMEDRAFT_28961.
3-Hydroxy-L-kynurenine => 4-(2-Amino-3-hydroxyphenyl)-2,4-dioxobutanoate. 3-Hydroxy-L-kynurenine + 2-Oxoglutarate <=> 4-(2-Amino-3-hydroxyphenyl)-2,4-dioxobutanoate + L-Glutamate (R04171, EC 2.6.1.7). Catalysed by kynurenine aminotransferase: TREMEDRAFT_28961.
2-Oxoadipate => Glutaryl-CoA. 2-Oxoadipate + CoA + NAD+ <=> Glutaryl-CoA + CO2 + NADH + H+ (R01933, EC 1.2.1.-). Catalysed by dihydrolipoyl dehydrogenase: TREMEDRAFT_39666; 2-oxoglutarate dehydrogenase E2 component (dihydrolipoamide succinyltransferase): TREMEDRAFT_39108; 2-oxoadipate dehydrogenase E1 component: TREMEDRAFT_39360.
Glutaryl-CoA => Crotonoyl-CoA. Glutaryl-CoA + Electron-transferring flavoprotein <=> Crotonoyl-CoA + Reduced electron-transferring flavoprotein + CO2 (R02488, EC 1.3.8.6). Catalysed by glutaryl-CoA dehydrogenase: TREMEDRAFT_60452.
Crotonoyl-CoA => (S)-3-Hydroxybutanoyl-CoA. (S)-3-Hydroxybutanoyl-CoA <=> Crotonoyl-CoA + H2O (R03026, EC 4.2.1.17). Catalysed by enoyl-CoA hydratase: TREMEDRAFT_70383.
(S)-3-Hydroxybutanoyl-CoA => Acetoacetyl-CoA. (S)-3-Hydroxybutanoyl-CoA + NAD+ <=> Acetoacetyl-CoA + NADH + H+ (R01975, EC 1.1.1.35). Catalysed by 3-hydroxyacyl-CoA dehydrogenase: TREMEDRAFT_24464.
Acetoacetyl-CoA => Acetyl-CoA. 2 Acetyl-CoA <=> CoA + Acetoacetyl-CoA (R00238, EC 2.3.1.9). Catalysed by acetyl-CoA C-acetyltransferase: TREMEDRAFT_56063.
5-Hydroxy-L-tryptophan => 5-Hydroxyindolepyruvate. 5-Hydroxy-L-tryptophan + 2-Oxoglutarate <=> 5-Hydroxyindolepyruvate + L-Glutamate (R02700, EC 2.6.1.27). Catalysed by tryptophan aminotransferase: TREMEDRAFT_34172.
5-Hydroxy-L-tryptophan => 5-Hydroxy-N-formylkynurenine. 5-Hydroxy-L-tryptophan + Oxygen <=> 5-Hydroxy-N-formylkynurenine (R02702, EC 1.13.11.52). Catalysed by indoleamine 2,3-dioxygenase: TREMEDRAFT_73719.
5-Hydroxykynurenine => 5-Hydroxykynurenamine. 5-Hydroxykynurenamine + CO2 <=> 5-Hydroxykynurenine (R04909, EC 4.1.1.28). Catalysed by aromatic-L-amino-acid/L-tryptophan decarboxylase: TREMEDRAFT_70540.
5-Hydroxyindoleacetaldehyde => 5-Hydroxyindoleacetate. 5-Hydroxyindoleacetaldehyde + NAD+ + H2O <=> 5-Hydroxyindoleacetate + H+ + NADH (R04903, EC 1.2.1.3). Catalysed by aldehyde dehydrogenase (NAD+): TREMEDRAFT_34131, TREMEDRAFT_64862, TREMEDRAFT_68634; aldehyde dehydrogenase family 7 member A1: TREMEDRAFT_61600.
Serotonin => Formyl-5-hydroxykynurenamine. Serotonin + Oxygen <=> Formyl-5-hydroxykynurenamine (R02909, EC 1.13.11.52). Catalysed by indoleamine 2,3-dioxygenase: TREMEDRAFT_73719.
Melatonin => Formyl-N-acetyl-5-methoxykynurenamine. Melatonin + Oxygen <=> Formyl-N-acetyl-5-methoxykynurenamine (R03628, EC 1.13.11.52). Catalysed by indoleamine 2,3-dioxygenase: TREMEDRAFT_73719.

Other genes on the map:
TREMEDRAFT_68672: hypothetical protein [K00838; EC 2.6.1.57, 2.6.1.39, 2.6.1.27, 2.6.1.5]
TREMEDRAFT_71644: hypothetical protein [K00838; EC 2.6.1.57, 2.6.1.39, 2.6.1.27, 2.6.1.5]
